Organism: Lonicera japonica
Source: MapMan bin assignment (PLAZA 5.0)

Genes assigned to this bin (8):
Lj6C700T8, Lju3824A0T32, Lj7P630T36, Lj7P720T47, Lj1A808T27, Lj8C718T0, Lj8A141G34, Lj1A9G43

MapMan bin: Solute transport > carrier-mediated transport > DMT superfamily > NST-TPT group > nucleotide sugar transporter (UAfT)
Identifier: 24.2.1.1.10
Parent bin: Solute transport > carrier-mediated transport > DMT superfamily > NST-TPT group
